1-deoxy-D-xylulose 5-phosphate biosynthesis in Oceanibaculum indicum P24

Class: Metabolic intermediate biosynthesis. Proteins placed by automatic annotation (unreviewed entries).

Sub-pathway: 1-deoxy-D-xylulose 5-phosphate from D-glyceraldehyde 3-phosphate and pyruvate
Step 1 of 1: 1-deoxy-D-xylulose-5-phosphate synthase (EC 2.2.1.7). Genes: dxs (P24_07549, K2J0N4), dxs (P24_08981, K2KF86)
  D-glyceraldehyde 3-phosphate + pyruvate + H(+) = 1-deoxy-D-xylulose 5-phosphate + CO2 [RHEA:12605]
